# Protein biosynthesis > translation initiation > Pre-Initiation Complex (PIC) module

Organism: Chara braunii
Source: MapMan bin assignment (PLAZA 5.0)

Protein biosynthesis > translation initiation > Pre-Initiation Complex (PIC) module > eIF1 PIC assembly factor activity (2):
CBR_g40396, CBR_g51038

Protein biosynthesis > translation initiation > Pre-Initiation Complex (PIC) module > eIF2 Met-tRNA binding factor activity (13):
CBR_g3642, CBR_g38393, CBR_g28040, CBR_g21840, CBR_g34315, CBR_g16943, CBR_g19498, CBR_g4284, CBR_g38890, CBR_g54067, CBR_g28569, CBR_g23483, CBR_g42076

Protein biosynthesis > translation initiation > Pre-Initiation Complex (PIC) module > eIF3 mRNA-to-PIC binding complex (14):
CBR_g41674, CBR_g16046, CBR_g8049, CBR_g51981, CBR_g23450, CBR_g29275, CBR_g23734, CBR_g38096, CBR_g48694, CBR_g20021, CBR_g38842, CBR_g31442, CBR_g23666, CBR_g32387

Identifier: 17.4.1
Parent bin: Protein biosynthesis > translation initiation
Child terms with annotated genes: Protein biosynthesis > translation initiation > Pre-Initiation Complex (PIC) module > eIF1 PIC assembly factor activity (2); Protein biosynthesis > translation initiation > Pre-Initiation Complex (PIC) module > eIF2 Met-tRNA binding factor activity (13); Protein biosynthesis > translation initiation > Pre-Initiation Complex (PIC) module > eIF3 mRNA-to-PIC binding complex (14)
